One subsystem of EMBL GEMs Halobacillus karajensis DSM 14948, a genome-scale metabolic model of Halobacillus karajensis DSM 14948: 6 reactions and 7 genes.
The model file names no subsystems; reactions are grouped by the subsystem or pathway that their identifiers have in BiGG, VMH, KEGG or MetaCyc, so a group may be only a fragment of its pathway.

1. Acetyl CoA C acyltransferase  decanoyl CoA, EC 2.3.1.16
   Acetyl-CoA + Decanoyl CoA <=> 3-Oxododecanoyl-CoA + CoA  (cytosol)
   Genes: WP_035505872.1

2. Acetyl CoA C acyltransferase  dodecanoyl CoA
   Acetyl-CoA + Dodecanoyl CoA n C120CoA <=> 3-Oxotetradecanoyl-CoA + CoA  (cytosol)
   Genes: WP_035505872.1

3. Acyl CoA dehydrogenase  2 methylbutnoyl CoA, EC 1.3.99.2
   O2 + 2 2-Methylbutanoyl-CoA => 2 H2O + 2 Trans-2-Methylbut-2-enoyl-CoA  (cytosol)
   Genes: WP_035505096.1 or WP_035505871.1 or WP_035511311.1

4. Acyl CoA dehydrogenase  decanoyl CoA, EC 1.1.1, 1.3.99.3
   NAD+ + Decanoyl CoA <=> Trans-Dec-2-enoyl-CoA + H+ + NADH  (cytosol)
   Genes: WP_035506731.1 or WP_074733187.1

5. Acyl CoA dehydrogenase  dodecanoyl CoA
   NAD+ + Dodecanoyl CoA n C120CoA <=> H+ + NADH + Trans Dodec 2 enoyl CoA  (cytosol)
   Genes: WP_035506731.1 or WP_074733187.1

6. 3 hydroxyacyl CoA dehydrogenase
   NAD+ + 3-Hydroxy-2-methylpropanoate => H+ + NADH + S Methylmalonate semialdehyde  (cytosol)
   Genes: WP_035505874.1

Genes: WP_035505872.1, WP_035505096.1, WP_035505871.1, WP_035511311.1, WP_035506731.1, WP_074733187.1, WP_035505874.1

Subsystem: Lipids